Pathway: Penicillin and cephalosporin biosynthesis - Cryptococcus tetragattii
KEGG pathway cteg00311
Organism: Cryptococcus tetragattii (Eukaryotes > Fungi > Basidiomycetes > Tremellomycetes)
The steps and any description are KEGG's general ones. This genome's genes are matched to them by orthology.
Class: Metabolism > Biosynthesis of other secondary metabolites

Reactions:
Cephalosporin C => (7R)-7-(5-Carboxy-5-oxopentanoyl)aminocephalosporinate. Cephalosporin C + H2O + Oxygen <=> (7R)-7-(5-Carboxy-5-oxopentanoyl)aminocephalosporinate + Ammonia + Hydrogen peroxide (R07400, EC 1.4.3.3). Catalysed by D-amino-acid oxidase: I308_103498 (91990354), I308_103831 (91990687), I308_104463 (91991319).
